Pathway: Biotin metabolism - Gemmata obscuriglobus
KEGG pathway gog00780
Organism: Gemmata obscuriglobus (Prokaryotes > Bacteria > Planctomycetota > Gemmata)
The steps and any description are KEGG's general ones. This genome's genes are matched to them by orthology.
Class: Metabolism > Metabolism of cofactors and vitamins

Biotin (vitamin H or vitamin B7) is the essential cofactor of biotin-dependent carboxylases, such as pyruvate carboxylase and acetyl-CoA carboxylase. Mammals cannot synthesize biotin, while in bacteria, fungi, and plants it is synthesized from pimelate thioester through different pathways. In E. coli and many organisms, pimelate thioester is derived from malonyl-ACP. The pathway starts with the methylation to malonyl-ACP methyl ester, followed by the fatty acid chain elongation cycle to form pimeloyl-ACP methyl ester, which is then demethylated to form pimeloyl-ACP. Pimeloyl-ACP is converted to biotin through the final four steps in the biotin bicyclic ring assembly, which are conserved among biotin-producing organisms. In B. subtilis, biotin is derived from pimeloyl-ACP formed by oxidative cleavage of long-chain acyl-ACPs. Some bacteria synthesize biotin from pimeloyl-CoA derived from pimelate. Biotin is covalently attached to biotin-dependent carboxylase by biotin protein ligase, also known as holocarboxylase synthase in mammals, to form an active holocarboxylase. After degradation of the biotinylated carboxylase into biocytin, it is further degraded by biotinidase to release free biotin, which is recycled in holocarboxylase synthesis. Biotin is catabolized by beta-oxidation of the valeric acid side chain or oxidation of sulfur in the heterocyclic ring.

## Pimeloyl-ACP biosynthesis, BioC-BioH pathway, malonyl-ACP => pimeloyl-ACP (module M00572, partly present)
(1) Malonyl-[acyl-carrier protein] => Malonyl-[acp] methyl ester. Reaction R09543. No gene is listed for this step.
(2) Malonyl-[acp] methyl ester => 3-Ketoglutaryl-[acp] methyl ester. Malonyl-[acp] methyl ester + Malonyl-[acyl-carrier protein] <=> 3-Ketoglutaryl-[acp] methyl ester + CO2 + Acyl-carrier protein (R10115, EC 2.3.1.179). Catalysed by 3-oxoacyl-[acyl-carrier-protein] synthase II: C1280_07705, fabF (C1280_27885), C1280_34825, C1280_34830.
(3) 3-Ketoglutaryl-[acp] methyl ester => 3-Hydroxyglutaryl-[acp] methyl ester. 3-Ketoglutaryl-[acp] methyl ester + NADPH + H+ <=> 3-Hydroxyglutaryl-[acp] methyl ester + NADP+ (R10116, EC 1.1.1.100). Catalysed by 3-oxoacyl-[acyl-carrier protein] reductase: C1280_00440, C1280_03775, C1280_12305, C1280_16690, C1280_17870, C1280_20110, folK (C1280_30040), C1280_34635, C1280_34845.
(4) 3-Hydroxyglutaryl-[acp] methyl ester => Enoylglutaryl-[acp] methyl ester. 3-Hydroxyglutaryl-[acp] methyl ester <=> Enoylglutaryl-[acp] methyl ester + H2O (R10117, EC 4.2.1.59). Catalysed by 3-hydroxyacyl-[acyl-carrier-protein] dehydratase: C1280_17440, C1280_34835, C1280_34850.
(5) Enoylglutaryl-[acp] methyl ester => Glutaryl-[acp] methyl ester. Enoylglutaryl-[acp] methyl ester + NADPH + H+ <=> Glutaryl-[acp] methyl ester + NADP+ (R10118, EC 1.3.1.10). Catalysed by enoyl-[acyl-carrier protein] reductase I: C1280_22930.
(6) Glutaryl-[acp] methyl ester => 3-Ketopimeloyl-[acp] methyl ester. Glutaryl-[acp] methyl ester + Malonyl-[acyl-carrier protein] <=> 3-Ketopimeloyl-[acp] methyl ester + CO2 + Acyl-carrier protein (R10119, EC 2.3.1.179). Catalysed by 3-oxoacyl-[acyl-carrier-protein] synthase II: C1280_07705, fabF, C1280_34825, C1280_34830.
(7) 3-Ketopimeloyl-[acp] methyl ester => 3-Hydroxypimeloyl-[acp] methyl ester. 3-Ketopimeloyl-[acp] methyl ester + NADPH + H+ <=> 3-Hydroxypimeloyl-[acp] methyl ester + NADP+ (R10120, EC 1.1.1.100). Catalysed by 3-oxoacyl-[acyl-carrier protein] reductase: C1280_00440, C1280_03775, C1280_12305, C1280_16690, C1280_17870, C1280_20110, folK, C1280_34635, C1280_34845.
(8) 3-Hydroxypimeloyl-[acp] methyl ester => Enoylpimeloyl-[acp] methyl ester. 3-Hydroxypimeloyl-[acp] methyl ester <=> Enoylpimeloyl-[acp] methyl ester + H2O (R10121, EC 4.2.1.59). Catalysed by 3-hydroxyacyl-[acyl-carrier-protein] dehydratase: C1280_17440, C1280_34835, C1280_34850.
(9) Enoylpimeloyl-[acp] methyl ester => Pimeloyl-[acyl-carrier protein] methyl ester. Enoylpimeloyl-[acp] methyl ester + NADPH + H+ <=> Pimeloyl-[acyl-carrier protein] methyl ester + NADP+ (R10122, EC 1.3.1.10). Catalysed by enoyl-[acyl-carrier protein] reductase I: C1280_22930.
(10) Pimeloyl-[acyl-carrier protein] methyl ester => Pimeloyl-[acyl-carrier protein]. Reaction R09725. No gene is listed for this step.

## Further reactions
* Biotin => Biotinyl-5'-AMP. ATP + Biotin <=> Diphosphate + Biotinyl-5'-AMP (R01074, EC 6.3.4.15). Catalysed by BirA family transcriptional regulator, biotin operon repressor / biotin---[acetyl-CoA-carboxylase] ligase: C1280_15380.
* Biotinyl-5'-AMP => Holo-[carboxylase]. Biotinyl-5'-AMP + Apo-[carboxylase] <=> AMP + Holo-[carboxylase] (R05145, EC 6.3.4.15). Catalysed by BirA family transcriptional regulator, biotin operon repressor / biotin---[acetyl-CoA-carboxylase] ligase: C1280_15380.
